One subsystem of 684066.8 (emmamglass/ProbioticsAndWomensHealth), a genome-scale metabolic model of Streptococcus lactarius: 4 reactions and 3 genes.
The model file names no subsystems; reactions are grouped by the subsystem or pathway that their identifiers have in BiGG, VMH, KEGG or MetaCyc, so a group may be only a fragment of its pathway.
Identifiers like arf:AR1Y2_2785 are KEGG genes, often of other species, which seem to stand in for this genome's matching genes.

1. D-Chiro-Inositol:Nad+ Oxidoreductase, EC 1.1.1.18, 1.1.1.369
   (+)-chiro-inositol + NAD <-> (2R,3R,4S,5S,6R)-2,3,4,5,6-pentahydroxycyclohexanone + NADH + H+  (cytosol)
   Genes: arf:AR1Y2_2785

2. 1D-myo-Inositol 1-phosphate phosphohydrolase, EC 3.1.3.25
   Inositol 1-phosphate + H2O -> Phosphate + L-Inositol  (cytosol)
   Genes: scp:HMPREF0833_10265

3. 1D-myo-Inositol 4-phosphate phosphohydrolase, EC 3.1.3.25
   Inositol 4-phosphate + H2O -> Phosphate + L-Inositol  (cytosol)
   Genes: scp:HMPREF0833_10265

4. scyllo-inositol:NADP+ oxidoreductase, EC 1.1.1.-, 1.1.1.371
   scyllo-Inositol + NADP <-> NADPH + H+ + 2-Inosose  (cytosol)
   Genes: liv:LIV_1702

Subsystem: Inositol phosphate metabolism